Organism: Marinicauda algicola. Proteins placed by automatic annotation (unreviewed entries).

Sub-pathway: pyridoxine 5'-phosphate from D-erythrose 4-phosphate
Step 4 of 5: 4-hydroxythreonine-4-phosphate dehydrogenase (EC 1.1.1.262). Genes: pdxA (E5163_01645, A0A4S2H2N5)
  4-(phosphooxy)-L-threonine + NAD(+) = 3-amino-2-oxopropyl phosphate + CO2 + NADH [RHEA:32275]
Step 5 of 5: pyridoxine 5'-phosphate synthase (EC 2.6.99.2). Genes: pdxJ (E5163_15450, A0A4V3RXS1)
  3-amino-2-oxopropyl phosphate + 1-deoxy-D-xylulose 5-phosphate = pyridoxine 5'-phosphate + phosphate + 2 H2O + H(+) [RHEA:15265]

Pathway: pyridoxine 5'-phosphate biosynthesis (cofactor biosynthesis) in Marinicauda algicola.
